Long day regulated expression of florigens

Organism: Gossypium raimondii
Source: Plant Reactome R-GRA-8934036; GO: inflorescence development (GO:0010229)

Inferred computationally, by protein orthology, from the curated rice pathway; names of forms and residue numbers follow that pathway's proteins.

Parent pathway: Inflorescence development

Steps (the source gives no order; links and order are inferred where one step's product is used by another):

(1) Expression of PhyB under long day photoperiod
Outputs: LOC105776987
Compartment: nucleoplasm
Activated by: Long day Photoperiod
Leads to: step 2, step 4

(2) Expression of Hd1 under long day photoperiod
Outputs: Homologues of Hd1
Compartment: nucleoplasm
Inhibitors (-): LOC105776987 | HDR1:OSK4 | Homologues of COP1 | Hd1:Ghd7
Where:
  Homologues of Hd1 = any of LOC105788501, LOC105763186
  HDR1:OSK4 = complex of Ghost homologue of HDR1, Homologues of OSK4
  Homologues of OSK4 = any of B456_007G011900, LOC105798154, LOC105766471, LOC105802478
  Homologues of COP1 = any of LOC105803450, LOC105777924
  Hd1:Ghd7 = complex of Ghost homologue of Ghd7, Homologues of Hd1
Leads to: step 3

(3) Formation of OsHAPL1:DTH8:Hd1 regulatory complex
Equation: LOC105787865 + Homologues of Hd1 + Homologues of OsDrAp2 => OsHAPL1:DTH8:Hd1
Compartment: nucleoplasm
Where:
  Homologues of OsDrAp2 = any of LOC105772740, LOC105779184
  OsHAPL1:DTH8:Hd1 = complex of LOC105787865, Homologues of Hd1, Homologues of OsDrAp2

(4) Expression of COL13
Outputs: Homologues of COL13
Compartment: nucleoplasm
Activated by: LOC105776987
Where:
  Homologues of COL13 = any of LOC105762648, LOC105791423

(5) Expression of IDS1
Outputs: Homologues of IDS1
Compartment: nucleoplasm
Inhibitors (-): Homologues of HDT701
Where:
  Homologues of IDS1 = any of LOC105770460, LOC105777358, LOC105786446
  Homologues of HDT701 = any of LOC105761782, LOC105799187, LOC105769914, LOC105787111

(6) Formation of EMF2B and VIL2 complex
Equation: Homologues of EMF2B + LOC105769084 => EMF2B:VIL2
Compartment: nucleoplasm
Where:
  Homologues of EMF2B = any of LOC105785417, LOC105788581, LOC105789290
  EMF2B:VIL2 = complex of Homologues of EMF2B, LOC105769084

(7) Formation of Ehd1 and TRX1 complex
Equation: LOC105769715 + LOC105777324 => Ehd3:Trx1
Compartment: nucleoplasm
Where:
  Ehd3:Trx1 = complex of LOC105769715, LOC105777324

Genes (27): B456_007G011900, LOC105761782, LOC105762648, LOC105763186, LOC105766471, LOC105769084, LOC105769715, LOC105769914, LOC105770460, LOC105772740, LOC105776987, LOC105777324, LOC105777358, LOC105777924, LOC105779184, LOC105785417, LOC105786446, LOC105787111, LOC105787865, LOC105788501, LOC105788581, LOC105789290, LOC105791423, LOC105798154, LOC105799187, LOC105802478, LOC105803450